Fructose and mannose metabolism - Gallibacterium salpingitidis
KEGG pathway gss00051
Organism: Gallibacterium salpingitidis (Prokaryotes > Bacteria > other Gammaproteobacteria > Gallibacterium)
Derived from the reference map by orthology, which does not show that the pathway is active here.
Class: Metabolism > Carbohydrate metabolism

GDP-Man biosynthesis, Fru-6P => GDP-Man (module M01000, complete in this genome):
(1) D-Fructose 6-phosphate <=> D-Mannose 6-phosphate. D-Mannose 6-phosphate <=> D-Fructose 6-phosphate (R00772, EC 5.3.1.8). Catalysed by mannose-6-phosphate isomerase: manA (NYR30_02070); mannose-1-phosphate guanylyltransferase / mannose-6-phosphate isomerase: NYR30_03980.
(2) D-Mannose 6-phosphate <=> D-Mannose 1-phosphate (R01818, EC 5.4.2.8). Catalysed by phosphomannomutase: NYR30_00825.
(3) D-Mannose 1-phosphate => GDP-mannose. GTP + D-Mannose 1-phosphate <=> Diphosphate + GDP-mannose (R00885, EC 2.7.7.13). Catalysed by mannose-1-phosphate guanylyltransferase / mannose-6-phosphate isomerase: NYR30_03980.

GDP-6-deoxy-Tal biosynthesis, GDP-Man => GDP-6-deoxy-Tal (module M01019, complete in this genome):
(1) GDP-mannose => GDP-4-dehydro-6-deoxy-D-mannose. GDP-mannose <=> GDP-4-dehydro-6-deoxy-D-mannose + H2O (R00888, EC 4.2.1.47). Catalysed by GDPmannose 4,6-dehydratase: gmd (NYR30_04020).
(2) GDP-4-dehydro-6-deoxy-D-mannose => GDP-6-deoxy-D-talose. GDP-6-deoxy-D-talose + NAD+ <=> GDP-4-dehydro-6-deoxy-D-mannose + NADH + H+ (R03396, EC 1.1.1.135). Catalysed by GDP-6-deoxy-D-talose 4-dehydrogenase: NYR30_04025. Alternatively: GDP-6-deoxy-D-talose + NADP+ <=> GDP-4-dehydro-6-deoxy-D-mannose + NADPH + H+ (R03398, EC 1.1.1.135). Catalysed by GDP-6-deoxy-D-talose 4-dehydrogenase: NYR30_04025.

Further reactions:
D-Fructose => D-Fructose 6-phosphate. ATP + D-Fructose <=> ADP + D-Fructose 6-phosphate (R00760, EC 2.7.1.4). Catalysed by fructokinase: NYR30_13620.
D-Fructose 6-phosphate => D-Fructose 1,6-bisphosphate. ATP + D-Fructose 6-phosphate <=> ADP + D-Fructose 1,6-bisphosphate (R00756, EC 2.7.1.11). Catalysed by 6-phosphofructokinase 1: pfkA (NYR30_03055).
D-Fructose 1,6-bisphosphate => D-Fructose 6-phosphate. D-Fructose 1,6-bisphosphate + H2O <=> D-Fructose 6-phosphate + Orthophosphate (R00762, EC 3.1.3.11). Catalysed by fructose-1,6-bisphosphatase II: glpX (NYR30_00735); fructose-1,6-bisphosphatase I: fbp (NYR30_05750).
D-Fructose 1,6-bisphosphate <=> D-Glyceraldehyde 3-phosphate. D-Fructose 1,6-bisphosphate <=> Glycerone phosphate + D-Glyceraldehyde 3-phosphate (R01068, EC 4.1.2.13). Catalysed by fructose-bisphosphate aldolase, class II: fbaA (NYR30_13495).
D-Glyceraldehyde 3-phosphate <=> Glycerone phosphate (R01015, EC 5.3.1.1). Catalysed by triosephosphate isomerase (TIM): NYR30_01025, tpiA (NYR30_02270).
D-Fructose 1-phosphate <=> Glycerone phosphate + D-Glyceraldehyde (R02568, EC 4.1.2.13). Catalysed by fructose-bisphosphate aldolase, class II: fbaA.
D-Fructose 1-phosphate => D-Fructose 1,6-bisphosphate. ATP + D-Fructose 1-phosphate <=> ADP + D-Fructose 1,6-bisphosphate (R13203, EC 2.7.1.56). Catalysed by 1-phosphofructokinase: fruK (NYR30_01650).
D-Fructose => D-Fructose 1-phosphate. Protein N(pi)-phospho-L-histidine + D-Fructose <=> Protein histidine + D-Fructose 1-phosphate (R03232, EC 2.7.1.202). Catalysed by fructose PTS system EIIBC or EIIC component: fruA (NYR30_01645).
D-Mannose => D-Mannose 6-phosphate. Protein N(pi)-phospho-L-histidine + D-Mannose <=> Protein histidine + D-Mannose 6-phosphate (R02630, EC 2.7.1.191). Catalysed by mannose PTS system EIIAB component: manX (NYR30_02050); mannose PTS system EIIC component: NYR30_02055; mannose PTS system EIID component: NYR30_02060.
alpha-D-Glucose <=> D-Fructose (R00878, EC 5.3.1.5). Catalysed by xylose isomerase: xylA (NYR30_10045).
L-Fucose <=> L-Fuculose (R03163, EC 5.3.1.25, 5.3.1.3). Catalysed by L-fucose/D-arabinose isomerase: fucI (NYR30_10970).
L-Fuculose => L-Fuculose 1-phosphate. ATP + L-Fuculose <=> ADP + L-Fuculose 1-phosphate (R03241, EC 2.7.1.51). Catalysed by L-fuculokinase: fucK (NYR30_10965).
L-Fuculose 1-phosphate => (S)-Lactaldehyde + Glycerone phosphate. L-Fuculose 1-phosphate <=> Glycerone phosphate + (S)-Lactaldehyde (R02262, EC 4.1.2.17). Catalysed by L-fuculose-phosphate aldolase: fucA (NYR30_10955).
D-Allose 6-phosphate <=> D-Allulose 6-phosphate (R09030, EC 5.3.1.6). Catalysed by ribose 5-phosphate isomerase B: rpiB (NYR30_01000).
D-Mannitol 1-phosphate <=> D-Fructose 6-phosphate. D-Mannitol 1-phosphate + NAD+ <=> D-Fructose 6-phosphate + NADH + H+ (R00758, EC 1.1.1.17). Catalysed by mannitol-1-phosphate 5-dehydrogenase: NYR30_10590.
Mannitol => D-Mannitol 1-phosphate. Protein N(pi)-phospho-L-histidine + Mannitol <=> Protein histidine + D-Mannitol 1-phosphate (R02704, EC 2.7.1.197). Catalysed by mannitol PTS system EIICBA or EIICB component: NYR30_10585.

Compounds on the reference map, across all species:
D-Fructose 6-phosphate; D-Fructose; GDP-mannose; Glycerone phosphate; D-Glyceraldehyde 3-phosphate; D-Mannose; (S)-Lactate; L-Sorbose; alpha-D-Glucose; D-Mannose 6-phosphate; GDP-L-fucose; D-Fructose 1,6-bisphosphate; Mannitol; (S)-Lactaldehyde; Mannan; L-Rhamnose; D-Glyceraldehyde; D-Mannose 1-phosphate; D-Mannitol 1-phosphate; beta-D-Fructose 2,6-bisphosphate; D-Sorbitol; L-Rhamnulose; GDP-D-mannuronate; L-Fucose; D-Fructose 1-phosphate; Sorbitol 6-phosphate; L-Fuculose 1-phosphate; L-Rhamnulose 1-phosphate; GDP-4-dehydro-6-deoxy-D-mannose; Fructan; D-Allose; L-Fuconate; L-Fuculose; (Alginate)n; L-Rhamnonate; L-Rhamnofuranose; 1,4-beta-D-Mannan; Sorbose 1-phosphate; D-Allose 6-phosphate; GDP-6-deoxy-D-talose; L-Fucose 1-phosphate; L-Rhamnono-1,4-lactone; GDP-6-deoxy-D-mannose; beta-D-Fructose 2-phosphate; 2-Dehydro-3-deoxy-L-fuconate; 2-Dehydro-3-deoxy-L-rhamnonate; (beta-D-Mannuronate)n; Oligouronide with 4-deoxy-alpha-L-erythro-hex-4-enopyranuronosyl group; ADP-mannose; 2-(alpha-D-Mannosyl)-3-phosphoglycerate; 2-O-(alpha-D-Mannosyl)-D-glycerate; L-Fucono-1,5-lactone; D-Allulose 6-phosphate; 2,4-Diketo-3-deoxy-L-fuconate; beta-L-Fucopyranose

Modules complete in this genome:
GDP-Man biosynthesis, Fru-6P => GDP-Man (M01000)
GDP-6-deoxy-Tal biosynthesis, GDP-Man => GDP-6-deoxy-Tal (M01019)

Related pathways:
Glycolysis / Gluconeogenesis; Galactose metabolism; Ascorbate and aldarate metabolism; Amino sugar and nucleotide sugar metabolism; Pyruvate metabolism
